L-threonine biosynthesis in Finegoldia magna ATCC 29328

Class: Amino-acid biosynthesis. Proteins placed by automatic annotation (unreviewed entries).

Sub-pathway: L-threonine from L-aspartate
Step 1 of 5: aspartate kinase (EC 2.7.2.4). Genes: FMG_0317 (B0S3W1)
  L-aspartate + ATP = 4-phospho-L-aspartate + ADP [RHEA:23776]
Step 2 of 5: aspartate-semialdehyde dehydrogenase (EC 1.2.1.11). Genes: asd (FMG_0318, B0S3W2)
  L-aspartate 4-semialdehyde + phosphate + NADP(+) = 4-phospho-L-aspartate + NADPH + H(+) [RHEA:24284]
Step 3 of 5: homoserine dehydrogenase (EC 1.1.1.3). Genes: FMG_0319 (B0S3W3)
  L-homoserine + NADP(+) = L-aspartate 4-semialdehyde + NADPH + H(+) [RHEA:15761]
Step 4 of 5: homoserine kinase (EC 2.7.1.39). Genes: thrB (FMG_0320, B0S3W4)
  L-homoserine + ATP = O-phospho-L-homoserine + ADP + H(+) [RHEA:13985]
